Carbohydrate metabolism > starch metabolism > degradation > hydrolysis and phosphorolysis > plastidial alpha-glucan phosphorylase
Oryza sativa ssp. japonica, MapMan bin assignment (PLAZA 5.0)

Identifier: 3.2.3.3.4
Parent bin: Carbohydrate metabolism > starch metabolism > degradation > hydrolysis and phosphorolysis

Genes assigned to this bin (1):
- LOC4334171 (alpha-1,4 glucan phosphorylase L isozyme, chloroplastic/amyloplastic)
